MapMan bin: Chromatin organisation > nucleosome remodeling > SWR1 chromatin remodeling complex > SWR1/NuA4-complexes shared module > component ARP4
Species: Quercus lobata
Database: MapMan bin assignment (PLAZA 5.0)
Identifier: 12.4.4.7.1
Parent bin: Chromatin organisation > nucleosome remodeling > SWR1 chromatin remodeling complex > SWR1/NuA4-complexes shared module

Genes assigned to this bin (1):
- ARP4 (actin-related protein 4)
